Organism: Selaginella moellendorffii
Source: MapMan bin assignment (PLAZA 5.0)

Chaperone (1):
SMO365G0025

Protein factor (1):
SMO339G0047

MapMan bin: RNA processing > pre-mRNA splicing > U12-type-intron-specific minor spliceosome > U11/U12 small nuclear ribonucleoprotein particle (snRNP)
Identifier: 16.2.4.2
Parent bin: RNA processing > pre-mRNA splicing > U12-type-intron-specific minor spliceosome
Child terms with annotated genes: RNA processing > pre-mRNA splicing > U12-type-intron-specific minor spliceosome > U11/U12 small nuclear ribonucleoprotein particle (snRNP) > RNA chaperone (U11/U12-31K) (1); RNA processing > pre-mRNA splicing > U12-type-intron-specific minor spliceosome > U11/U12 small nuclear ribonucleoprotein particle (snRNP) > protein factor (U11/U12-65K) (1)
